# Purine metabolism - Tichowtungia aerotolerans
KEGG pathway taer00230
Organism: Tichowtungia aerotolerans (Prokaryotes > Bacteria > Kiritimatiellota > Tichowtungia)
The steps and any description are KEGG's general ones. This genome's genes are matched to them by orthology.
Class: Metabolism > Nucleotide metabolism

De novo purine biosynthesis, PRPP + glutamine => IMP (module M00048, partly present):
(1) 5-Phospho-alpha-D-ribose 1-diphosphate + L-Glutamine => 5-Phosphoribosylamine. 5-Phosphoribosylamine + Diphosphate + L-Glutamate <=> L-Glutamine + 5-Phospho-alpha-D-ribose 1-diphosphate + H2O (R01072, EC 2.4.2.14). Catalysed by amidophosphoribosyltransferase: GT409_01080, GT409_07895.
(2) 5-Phosphoribosylamine => 5'-Phosphoribosylglycinamide. ATP + 5-Phosphoribosylamine + Glycine <=> ADP + Orthophosphate + 5'-Phosphoribosylglycinamide (R04144, EC 6.3.4.13). Catalysed by phosphoribosylamine---glycine ligase: purD (GT409_05370).
(3) 5'-Phosphoribosylglycinamide => 5'-Phosphoribosyl-N-formylglycinamide. 10-Formyltetrahydrofolate + 5'-Phosphoribosylglycinamide <=> Tetrahydrofolate + 5'-Phosphoribosyl-N-formylglycinamide (R04325, EC 2.1.2.2). Catalysed by phosphoribosylglycinamide formyltransferase 1: purN (GT409_11780).
(4) 5'-Phosphoribosyl-N-formylglycinamide => 2-(Formamido)-N1-(5'-phosphoribosyl)acetamidine. ATP + 5'-Phosphoribosyl-N-formylglycinamide + L-Glutamine + H2O <=> ADP + Orthophosphate + 2-(Formamido)-N1-(5'-phosphoribosyl)acetamidine + L-Glutamate (R04463, EC 6.3.5.3). Catalysed by phosphoribosylformylglycinamidine synthase subunit PurQ / glutaminase: GT409_02340; phosphoribosylformylglycinamidine synthase subunit PurSL: GT409_02430.
(5) 2-(Formamido)-N1-(5'-phosphoribosyl)acetamidine => Aminoimidazole ribotide. ATP + 2-(Formamido)-N1-(5'-phosphoribosyl)acetamidine <=> ADP + Orthophosphate + Aminoimidazole ribotide (R04208, EC 6.3.3.1). Catalysed by phosphoribosylformylglycinamidine cyclo-ligase: GT409_01185.
(6) Aminoimidazole ribotide => 5-Carboxyamino-1-(5-phospho-D-ribosyl)imidazole. Reaction R07404. No gene is listed for this step.
(7) 5-Carboxyamino-1-(5-phospho-D-ribosyl)imidazole <=> 1-(5-Phospho-D-ribosyl)-5-amino-4-imidazolecarboxylate (R07405, EC 5.4.99.18). Catalysed by 5-(carboxyamino)imidazole ribonucleotide mutase: purE (GT409_05385).
(8) 1-(5-Phospho-D-ribosyl)-5-amino-4-imidazolecarboxylate <=> 1-(5'-Phosphoribosyl)-5-amino-4-(N-succinocarboxamide)-imidazole. ATP + 1-(5-Phospho-D-ribosyl)-5-amino-4-imidazolecarboxylate + L-Aspartate <=> ADP + Orthophosphate + 1-(5'-Phosphoribosyl)-5-amino-4-(N-succinocarboxamide)-imidazole (R04591, EC 6.3.2.6). Catalysed by phosphoribosylaminoimidazole-succinocarboxamide synthase: GT409_14170.
(9) 1-(5'-Phosphoribosyl)-5-amino-4-(N-succinocarboxamide)-imidazole <=> 1-(5'-Phosphoribosyl)-5-amino-4-imidazolecarboxamide. 1-(5'-Phosphoribosyl)-5-amino-4-(N-succinocarboxamide)-imidazole <=> Fumarate + 1-(5'-Phosphoribosyl)-5-amino-4-imidazolecarboxamide (R04559, EC 4.3.2.2). Catalysed by adenylosuccinate lyase: purB (GT409_09985).
(10) 1-(5'-Phosphoribosyl)-5-amino-4-imidazolecarboxamide => 1-(5'-Phosphoribosyl)-5-formamido-4-imidazolecarboxamide. 10-Formyltetrahydrofolate + 1-(5'-Phosphoribosyl)-5-amino-4-imidazolecarboxamide <=> Tetrahydrofolate + 1-(5'-Phosphoribosyl)-5-formamido-4-imidazolecarboxamide (R04560, EC 2.1.2.3). Catalysed by phosphoribosylaminoimidazolecarboxamide formyltransferase / IMP cyclohydrolase: purH (GT409_00420).
(11) 1-(5'-Phosphoribosyl)-5-formamido-4-imidazolecarboxamide <=> IMP. IMP + H2O <=> 1-(5'-Phosphoribosyl)-5-formamido-4-imidazolecarboxamide (R01127, EC 3.5.4.10). Catalysed by phosphoribosylaminoimidazolecarboxamide formyltransferase / IMP cyclohydrolase: purH.

Guanine ribonucleotide biosynthesis, IMP => GDP,GTP (module M00050, partly present):
(1) IMP => Xanthosine 5'-phosphate. IMP + NAD+ + H2O <=> Xanthosine 5'-phosphate + NADH + H+ (R01130, EC 1.1.1.205). Catalysed by IMP dehydrogenase: guaB (GT409_08855).
(2) Xanthosine 5'-phosphate => GMP. ATP + Xanthosine 5'-phosphate + Ammonia <=> AMP + Diphosphate + GMP (R01230, EC 6.3.5.2). Catalysed by GMP synthase (glutamine-hydrolysing): guaA (GT409_08650). Alternatively: ATP + Xanthosine 5'-phosphate + L-Glutamine + H2O <=> AMP + Diphosphate + GMP + L-Glutamate (R01231, EC 6.3.5.2). Catalysed by GMP synthase (glutamine-hydrolysing): guaA.
(3) GMP <=> GDP. ATP + GMP <=> ADP + GDP (R00332, EC 2.7.4.8). Catalysed by guanylate kinase: GT409_05155.
(4) GDP <=> GTP. Reaction R00330. No gene is listed for this step.

Adenine ribonucleotide biosynthesis, IMP => ADP,ATP (module M00049, partly present):
(1) IMP => N6-(1,2-Dicarboxyethyl)-AMP. GTP + IMP + L-Aspartate <=> GDP + Orthophosphate + N6-(1,2-Dicarboxyethyl)-AMP (R01135, EC 6.3.4.4). Catalysed by adenylosuccinate synthase: GT409_12455.
(2) N6-(1,2-Dicarboxyethyl)-AMP => AMP. N6-(1,2-Dicarboxyethyl)-AMP <=> Fumarate + AMP (R01083, EC 4.3.2.2). Catalysed by adenylosuccinate lyase: purB.
(3) AMP <=> ADP. ATP + AMP <=> 2 ADP (R00127, EC 2.7.4.3). Catalysed by adenylate kinase: GT409_01800.
(4) ADP <=> ATP. Reaction R00331. No gene is listed for this step.

Guanine ribonucleotide degradation, GMP => Urate (module M00959, partly present):
(1) GMP => Guanosine. GMP + H2O <=> Guanosine + Orthophosphate (R01227, EC 3.1.3.5). Catalysed by 5'-nucleotidase: GT409_11395; 5'/3'-nucleotidase: surE (GT409_12705).
(2) Guanosine <=> Guanine. Guanosine + Orthophosphate <=> Guanine + alpha-D-Ribose 1-phosphate (R02147, EC 2.4.2.1). Catalysed by purine-nucleoside phosphorylase: GT409_01310; purine/pyrimidine-nucleoside phosphorylase: GT409_08620.
(3) Guanine => Xanthine. Guanine + H2O <=> Xanthine + Ammonia (R01676, EC 3.5.4.3). Catalysed by guanine deaminase: GT409_01315.
(4) Xanthine => Urate. Reaction R02103 or R02107. No gene is listed for this step.

Further reactions:
  IMP => Inosine. IMP + H2O <=> Inosine + Orthophosphate (R01126, EC 3.1.3.5). Catalysed by 5'-nucleotidase: GT409_11395; 5'/3'-nucleotidase: surE.
  AMP => Adenosine. AMP + H2O <=> Adenosine + Orthophosphate (R00183, EC 3.1.3.5). Catalysed by 5'-nucleotidase: GT409_11395; 5'/3'-nucleotidase: surE.
  Inosine <=> Hypoxanthine. Inosine + Orthophosphate <=> Hypoxanthine + alpha-D-Ribose 1-phosphate (R01863, EC 2.4.2.1). Catalysed by purine-nucleoside phosphorylase: GT409_01310; purine/pyrimidine-nucleoside phosphorylase: GT409_08620.
  D-Ribose 5-phosphate => 5-Phospho-alpha-D-ribose 1-diphosphate. ATP + D-Ribose 5-phosphate <=> AMP + 5-Phospho-alpha-D-ribose 1-diphosphate (R01049, EC 2.7.6.1). Catalysed by ribose-phosphate pyrophosphokinase: prs (GT409_03285).
  1-(5'-Phosphoribosyl)-5-amino-4-imidazolecarboxamide <=> 5-Amino-4-imidazolecarboxyamide. 1-(5'-Phosphoribosyl)-5-amino-4-imidazolecarboxamide + Diphosphate <=> 5-Amino-4-imidazolecarboxyamide + 5-Phospho-alpha-D-ribose 1-diphosphate (R04378, EC 2.4.2.7). Catalysed by adenine phosphoribosyltransferase: GT409_02400.
  Hypoxanthine => IMP. IMP + Diphosphate <=> Hypoxanthine + 5-Phospho-alpha-D-ribose 1-diphosphate (R01132, EC 2.4.2.8). Catalysed by hypoxanthine phosphoribosyltransferase: hpt (GT409_02410).
  Adenine <=> Deoxyadenosine. Deoxyadenosine + Orthophosphate <=> Adenine + 2-Deoxy-D-ribose 1-phosphate (R02557, EC 2.4.2.1). Catalysed by purine-nucleoside phosphorylase: GT409_01310.
  dAMP <=> dADP. ATP + dAMP <=> ADP + dADP (R01547, EC 2.7.4.3). Catalysed by adenylate kinase: GT409_01800.
  dAMP <=> Deoxyadenosine. dAMP + H2O <=> Deoxyadenosine + Orthophosphate (R02088, EC 3.1.3.5). Catalysed by 5'-nucleotidase: GT409_11395; 5'/3'-nucleotidase: surE.
  Deoxyinosine <=> Hypoxanthine. Deoxyinosine + Orthophosphate <=> Hypoxanthine + 2-Deoxy-D-ribose 1-phosphate (R02748, EC 2.4.2.1). Catalysed by purine-nucleoside phosphorylase: GT409_01310.
  AMP <=> Adenine. AMP + Diphosphate <=> Adenine + 5-Phospho-alpha-D-ribose 1-diphosphate (R00190, EC 2.4.2.7). Catalysed by adenine phosphoribosyltransferase: GT409_02400.
  Adenosine <=> Adenine. Adenosine + Orthophosphate <=> Adenine + alpha-D-Ribose 1-phosphate (R01561, EC 2.4.2.1). Catalysed by purine-nucleoside phosphorylase: GT409_01310; purine/pyrimidine-nucleoside phosphorylase: GT409_08620.
  Xanthine => Xanthosine 5'-phosphate. Xanthosine 5'-phosphate + Diphosphate <=> Xanthine + 5-Phospho-alpha-D-ribose 1-diphosphate (R02142, EC 2.4.2.8). Catalysed by hypoxanthine phosphoribosyltransferase: hpt.
  Xanthosine 5'-phosphate => Xanthosine. Xanthosine 5'-phosphate + H2O <=> Xanthosine + Orthophosphate (R02719, EC 3.1.3.5). Catalysed by 5'-nucleotidase: GT409_11395; 5'/3'-nucleotidase: surE.
  Xanthosine <=> Xanthine. Xanthosine + Orthophosphate <=> Xanthine + alpha-D-Ribose 1-phosphate (R02297, EC 2.4.2.1). Catalysed by purine-nucleoside phosphorylase: GT409_01310; purine/pyrimidine-nucleoside phosphorylase: GT409_08620.
  ADP => P1,P4-Bis(5'-adenosyl)tetraphosphate. ADP + ATP <=> Orthophosphate + P1,P4-Bis(5'-adenosyl)tetraphosphate (R00126, EC 2.7.7.53). Catalysed by ATP adenylyltransferase: GT409_13460.
  ADP => dADP. dADP + Thioredoxin disulfide + H2O <=> Thioredoxin + ADP (R02017, EC 1.17.4.1). Catalysed by ribonucleoside-diphosphate reductase alpha chain: GT409_11405; ribonucleoside-diphosphate reductase beta chain: GT409_11400.
  ATP => AMP. ATP + H2O <=> AMP + Diphosphate (R00087, EC 3.6.1.9). Catalysed by nucleoside triphosphate diphosphatase: mazG (GT409_08685).
  ATP => dATP. ATP + Formate <=> dATP + CO2 + H2O (R11634, EC 1.1.98.6). Catalysed by ribonucleoside-triphosphate reductase (formate): GT409_09195.
  Guanine => GMP. GMP + Diphosphate <=> Guanine + 5-Phospho-alpha-D-ribose 1-diphosphate (R01229, EC 2.4.2.8). Catalysed by hypoxanthine phosphoribosyltransferase: hpt.
  GDP => dGDP. dGDP + Thioredoxin disulfide + H2O <=> GDP + Thioredoxin (R02019, EC 1.17.4.1). Catalysed by ribonucleoside-diphosphate reductase alpha chain: GT409_11405; ribonucleoside-diphosphate reductase beta chain: GT409_11400.
  dGTP => dGMP. dGTP + H2O <=> dGMP + Diphosphate (R01855, EC 3.6.1.-). Catalysed by XTP/dITP diphosphohydrolase: GT409_04605.
  dGMP <=> Deoxyguanosine. dGMP + H2O <=> Deoxyguanosine + Orthophosphate (R01968, EC 3.1.3.5). Catalysed by 5'-nucleotidase: GT409_11395; 5'/3'-nucleotidase: surE.
  dGMP <=> dGDP. ATP + dGMP <=> ADP + dGDP (R02090, EC 2.7.4.8). Catalysed by guanylate kinase: GT409_05155.
  N6-Succino-2-amino-2'-deoxyadenylate => dZMP. N6-Succino-2-amino-2'-deoxyadenylate <=> dZMP + Fumarate (R12851, EC 4.3.2.2). Catalysed by adenylosuccinate lyase: purB.
  dZMP => dZDP. dZMP + ATP <=> dZDP + ADP (R12852, EC 2.7.4.8). Catalysed by guanylate kinase: GT409_05155.
  Deoxyguanosine <=> Guanine. Deoxyguanosine + Orthophosphate <=> Guanine + 2-Deoxy-D-ribose 1-phosphate (R01969, EC 2.4.2.1). Catalysed by purine-nucleoside phosphorylase: GT409_01310.
  dGTP => Deoxyguanosine. dGTP + H2O <=> Deoxyguanosine + Triphosphate (R01856, EC 3.1.5.1). Catalysed by dGTPase: GT409_09285.
  GTP => GMP. GTP + H2O <=> GMP + Diphosphate (R00426, EC 3.6.1.9). Catalysed by nucleoside triphosphate diphosphatase: mazG.
  GTP => dGTP. GTP + Formate <=> dGTP + CO2 + H2O (R11633, EC 1.1.98.6). Catalysed by ribonucleoside-triphosphate reductase (formate): GT409_09195.
  ITP => IMP. ITP + H2O <=> IMP + Diphosphate (R00720, EC 3.6.1.66). Catalysed by XTP/dITP diphosphohydrolase: GT409_04605; nucleoside triphosphate diphosphatase: mazG.
  ADP-ribose => D-Ribose 5-phosphate. ADP-ribose + H2O <=> AMP + D-Ribose 5-phosphate (R01054, EC 3.6.1.13, 3.6.1.-). Catalysed by ADP-ribose diphosphatase: GT409_09280.
  alpha-D-Ribose 1-phosphate <=> D-Ribose 5-phosphate (R01057, EC 5.4.2.2). Catalysed by phosphoglucomutase: GT409_09965.
  XTP => Xanthosine 5'-phosphate. XTP + H2O <=> Xanthosine 5'-phosphate + Diphosphate (R02720, EC 3.6.1.66). Catalysed by XTP/dITP diphosphohydrolase: GT409_04605.
  dITP => 2'-Deoxyinosine 5'-phosphate. dITP + H2O <=> 2'-Deoxyinosine 5'-phosphate + Diphosphate (R03531, EC 3.6.1.66). Catalysed by XTP/dITP diphosphohydrolase: GT409_04605.
  2',3'-Cyclic AMP => 3'-AMP. 2',3'-Cyclic AMP + H2O <=> 3'-AMP (R03537, EC 3.1.4.16). Catalysed by 2',3'-cyclic-nucleotide 2'-phosphodiesterase: GT409_01465.
  3'-AMP => Adenosine. 3'-AMP + H2O <=> Adenosine + Orthophosphate (R01562, EC 3.1.3.6). Catalysed by 5'/3'-nucleotidase: surE.
  2',3'-Cyclic GMP => Guanosine 3'-phosphate. 2',3'-Cyclic GMP + H2O <=> Guanosine 3'-phosphate (R05135, EC 3.1.4.16). Catalysed by 2',3'-cyclic-nucleotide 2'-phosphodiesterase: GT409_01465.
  Guanosine 3'-phosphate => Guanosine. Guanosine 3'-phosphate + H2O <=> Guanosine + Orthophosphate (R02148, EC 3.1.3.6). Catalysed by 5'/3'-nucleotidase: surE.
  Sulfate => Adenylyl sulfate. ATP + Sulfate <=> Diphosphate + Adenylyl sulfate (R00529, EC 2.7.7.4). Catalysed by bifunctional enzyme CysN/CysC: cysN (GT409_12215); sulfate adenylyltransferase subunit 2: cysD (GT409_12210).
  Adenylyl sulfate => 3'-Phosphoadenylyl sulfate. ATP + Adenylyl sulfate <=> ADP + 3'-Phosphoadenylyl sulfate (R00509, EC 2.7.1.25). Catalysed by bifunctional enzyme CysN/CysC: cysN.
  Adenylyl sulfate => P1,P4-Bis(5'-adenosyl)tetraphosphate. Adenylyl sulfate + ATP <=> Sulfate + P1,P4-Bis(5'-adenosyl)tetraphosphate (R01618, EC 2.7.7.53). Catalysed by ATP adenylyltransferase: GT409_13460.

Modules complete in this genome:
  PRPP biosynthesis, ribose-5P => PRPP (M00005)
